Pathway: Toluene degradation - Nocardia gipuzkoensis
KEGG pathway ngp00623
Organism: Nocardia gipuzkoensis (Prokaryotes > Bacteria > Actinomycetota > Nocardia)
The steps and any description are KEGG's general ones. This genome's genes are matched to them by orthology.
Only part of this genome's gene assignments is listed here.
Class: Metabolism > Xenobiotics biodegradation and metabolism

Reactions:
  Benzyl alcohol => Benzaldehyde. Benzyl alcohol + NAD+ <=> Benzaldehyde + NADH + H+ (R01763, EC 1.1.1.90). Catalysed by aryl-alcohol dehydrogenase: LTT66_28955.
  3-Chloro-2-methyldienelactone => 3-Chloro-2-methylmaleylacetate. 3-Chloro-2-methyldienelactone + H2O <=> 3-Chloro-2-methylmaleylacetate (R09220, EC 3.1.1.45). Catalysed by carboxymethylenebutenolidase: LTT66_13845.
  2-Chloro-5-methyl-cis-dienelactone => 2-Chloro-5-methylmaleylacetate. 2-Chloro-5-methyl-cis-dienelactone + H2O <=> 2-Chloro-5-methylmaleylacetate (R09222, EC 3.1.1.45). Catalysed by carboxymethylenebutenolidase: LTT66_13845.
